One subsystem of Path2Models BMID000000141357, a genome-scale metabolic model of Methylovorus sp. (strain MP688): 3 reactions and 1 gene.
The model assigns no subsystems; reactions are grouped by the KEGG pathway of their KEGG reaction, so a group may be only a fragment of its pathway. Arrows are two-way because the pipeline did not curate directions.

1. D-Arginine:2-oxoglutarate aminotransferase, EC 2.6.1.21
   D-argininium(1+) + a 2-oxocarboxylate <=> 5-guanidino-2-oxopentanoate + a D-amino acid  (intracellular)
   Genes: MPQ_2488

2. D-Ornithine:2-oxoglutarate aminotransferase, EC 2.6.1.21
   D-ornithinium(1+) + a 2-oxocarboxylate <=> 5-amino-2-oxopentanoic acid zwitterion + a D-amino acid  (intracellular)
   Genes: MPQ_2488

3. D-Ornithine:oxygen oxidoreductase (deaminating), EC 1.4.3.3
   NH4(+) + 5-amino-2-oxopentanoic acid zwitterion + hydrogen peroxide <=> D-ornithinium(1+) + H2O + dioxygen  (intracellular)
   Genes: MPQ_2488

Subsystem: D-Arginine and D-ornithine metabolism